AMP biosynthesis via salvage pathway in Desulfomicrobium orale DSM 12838

Class: Purine metabolism. Proteins placed by automatic annotation (unreviewed entries).

Sub-pathway: AMP from ADP
Step 1 of 1: adenylate kinase (EC 2.7.4.3). Genes: adk (AXF15_09650, A0A0X8JR54)
  AMP + ATP = 2 ADP [RHEA:12973]
